Ligand: Pag.B06G001522.2.v3.1
Organism: Populus alba x Populus glandulosa

Receptors in cell-cell communication lists:
- Pag.B10G002208.1.v3.1: listed by PlantPhoneDB; from orthologs